D-Amino acid metabolism - Treponema sp. OMZ 838
KEGG pathway trm00470
Organism: Treponema sp. OMZ 838 (Prokaryotes > Bacteria > Spirochaetota > Treponema)
Genes are placed on KEGG's reference pathway by orthology. The organism may not use every step.
Class: Metabolism > Metabolism of other amino acids

Reactions
- L-Alanine <=> D-Alanine (R00401, EC 5.1.1.1). Catalysed by alanine racemase: JO41_09655.
- D-Alanine => D-Alanyl-D-alanine. ATP + 2 D-Alanine <=> ADP + Orthophosphate + D-Alanyl-D-alanine (R01150, EC 6.3.2.4). Catalysed by D-alanine-D-alanine ligase: JO41_03225.
- D-Glutamate => UDP-N-acetylmuramoyl-L-alanyl-D-glutamate. ATP + UDP-N-acetylmuramoyl-L-alanine + D-Glutamate <=> ADP + Orthophosphate + UDP-N-acetylmuramoyl-L-alanyl-D-glutamate (R02783, EC 6.3.2.9). Catalysed by UDP-N-acetylmuramoylalanine--D-glutamate ligase: JO41_08515.
- L-Glutamate <=> D-Glutamate (R00260, EC 5.1.1.3). Catalysed by glutamate racemase: JO41_04915.
